# Lipid metabolism > fatty acid biosynthesis > plastidial fatty acid synthase (ptFAS) system > ketoacyl-ACP synthase (ptKAS) activities > ketoacyl-ACP synthase II

Organism: Vaccinium macrocarpon
Source: MapMan bin assignment (PLAZA 5.0)

Genes assigned to this bin (1):
- vmacro06354

Identifier: 5.1.4.2.2
Parent bin: Lipid metabolism > fatty acid biosynthesis > plastidial fatty acid synthase (ptFAS) system > ketoacyl-ACP synthase (ptKAS) activities
